Regulon: MYB51 targets
Species: Arabidopsis thaliana
Database: PlantRegMap
Transcription factor gene: AT1G18570
Family: MYB
Product: myb domain protein 51
Method: promoter scan with the factor's binding motif, no further support

Genes with the motif in their promoter (493):
BRL3, AT2G07721, AT2G20670, SYP52, AT2G42370, AT3G04590, STE14A, AT3G07320, CYP71A28, AT5G57580, AT4G32390, RLP26, AT1G02030, CRK21, AT4G31398, ANTR2, AT5G03000, DCP1, AT2G20784, AT1G68185, EXP3, AT4G05091, AT3G52220, VTC5, AT1G71970,
NRB4, AT4G31351, AT3G23600, AT2G06541, AT1G64355, TRB2, AT1G19930, AT5G10920, AT2G45870, Iqd4, UBP25, AT4G03410, AT2G35850, AT5G22200, AT3G53810, AT3G18950, CRF12, ATDAD1, AT3G19340, PNC1, AT3G16940, AT4G27190, AT4G05090, AT1G22067, AT5G25230,
NAC027, AT5G66120, AT4G26385, EXT13, SUVR4, AT1G58420, AT1G68080, AT3G32896, AT3G57480, AT5G23665, TAS2, AT5G66053, AT3G09570, SUS5, AT3G45700, CJD1, FUT3, AT5G30490, AT4G38780, LPR1, GRXC2, AT5G23155, RALF23, AT5G52552, AT4G22212,
AT4G31354, AT5G45180, AT5G22170, LHCB3, NAC006, AT1G48780, AT3G13240, WTF9, U4.2, AT5G41670, AT3G61800, NIT4, AT4G28230, AT1G24320, AT3G43682, AT2G10931, AT1G72240, HSP23.6-MITO, AT3G49645, AT1G29760, AT4G22110, 4CL2, AT1G22065, CEP3, SMT1,
AT3G12830, AT5G39770, AT3G57440, CLH2, AT1G08125, AT3G05600, USP, NIA1, AT1G68660, AT1G44191, AT2G44630, AT3G57250, RLP27, AT5G39470, TRM30, AT4G00200, AT2G45860, CM1, AT1G69520, AT2G14255, AT4G29240, AT3G45730, UGT74D1, LpxC1, AT3G27600,
ACLB-1, GSTU20, AT2G45930, AT2G22160, AT2G33051, UBC8, AT2G13630, AT1G28610, AT1G76550, ATG8F, GLT1, AT4G05612, AT1G79190, LYM3, AT3G09085, HON4, RBL, AT1G29700, AT3G29240, TPX1, AT4G16830, NP3, AT5G19350, AT1G23250, SUVR2,
BBX18, AT3G08600, AT4G26390, AT1G51870, ATP3, TSB2, CNX5, PUP3, UPM1, A/N-InvC, AT2G02840, AT4G38790, PIE1, AT4G20100, AT3G66652, PSBP-1, MIR828, STY46, FMO GS-OX3, AT1G08160, LTPG2, AT1G66780, AT1G23650, AT1G62620, PRA1.G2,
AT3G20260, FRO1, PRP39-2, FD3, AT3G17410, MIR2111a, AT3G29680, TUB5, AAE18, AT2G17442, CBL9, AT3G07510, AT5G53990, AT4G32140, TBL36, AT1G06000, AT2G19750, AT1G69910, PSP, PDE337, TCP2, AT5G55131, UGT78D3, TIN1, AT5G48440,
CYP89A3, AT4G23120, AT1G36992, AT3G09080, AT5G14160, AT4G00305, AT3G08570, AT3G20270, AT1G56020, SDRB, AT3G62097, ACS9, Pnsl5, ATKDSA2, NF-YC4, AT3G47890, ATRAD17, AT1G63370, AT2G21200, AT1G15290, AT3G18180, SPL2, AT5G03100, CBR, MYB1,
AT5G10750, LpxC5, AT2G08986, EXO70H7, AT2G36355, AT4G36550, AT4G16080, AT5G35300, AT5G63480, AT3G52765, HHP3, AT5G01870, IQD3, AT2G20030, ACS5, STZ, RTV1, AT1G06880, TAFII21, ATMG00730, MIR839, AT1G68810, AT2G44640, PMSR2, APRR8,
WRKY27, AT5G40847, AT2G04790, AT2G15580, AT4G16380, GSH2, AT2G45940, MIRO3, AT4G01575, PSK2, LCR12, AT5G53570, ABCF1, NOV, AT4G02910, AT5G26670, AT3G09010, AT3G18535, AT5G67455, AT5G24260, AT2G42150, RABE1e, DGAT3, AT4G03940, SCRL11,
SKD1, AT5G55340, AT2G29040, AT4G35880, AT2G07981, AT5G35604, AT5G42830, PEPR1, AT3G49450, AT5G28500, CARA, AT5G23830, AT1G76240, PHT2;1, AT1G11362, AT4G38781, TRX1, HMA1, AT5G66005, AT3G26922, PUB13, AT1G26660, AT5G34830, AT1G43310, AT1G26690,
CYP98A3, AT4G02450, AT1G31990, AT5G41440, AT1G53200, AT5G14150, AT1G11230, Phox4, FTSH1, AT5G24810, AT3G03150, AT1G72350, AT2G36881, NIP7;1, AT3G28291, MIR165a, AT5G57181, AT3G16710, AT5G55210, BIO1, AT1G55430, AT1G07760, AT1G16350, MLP43, AT2G22720,
AT1G63380, GLN1.3, AT2G44130, AT1G71170, iPGAM1, AT1G75400, ACS, PTR6, AT2G13272, UNE18, AT1G05562, AT2G06845, AT2G16760, AT4G29020, RALFL5, AT3G01810, AT1G17744, AT3G19085, AT5G17040, WIH2, BAM5, PEPR2, AT1G67460, AT3G03160, ADR1-L2,
AT2G09840, AT1G25472, CYC3B, MKP2, AT3G05940, PUM25, AT3G06390, AT3G51135, MYB92, AT1G51340, HSP17.6A, ddf2, AT1G71691, AT1G22890, AT5G23280, AT5G14980, AT5G04710, RLP35, AT5G52550, AT5G53780, AT2G40435, AT5G38310, AT4G05136, AT1G77620, AT1G37162,
AT4G27020, AT5G46200, AT2G40925, HSP21, AT1G22885, AT1G49560, AT2G45412, AT5G23520, AT4G20325, ASB1, AT5G42860, AT5G12040, AT3G45430, AT5G26220, AT2G03370, SRP3, AT4G33690, KCS13, AT1G12570, AT2G39690, APO1, AT1G20680, AT2G24780, CXE12, LPP3,
KCS7, AT5G35735, AT5G40140, MIOX4, AT5G35100, AT5G41690, AGD2, AT1G29025, AT5G51680, AT3G60560, AT5G46420, AT1G67470, EMB2369, AT1G68070, GLP5, AT5G47250, AT5G07400, AT5G09620, XTH20, AT1G66480, AT1G29710, ASP4, AT1G68650, AT1G67856, AT5G43100,
BGLU29, ESM1, TRA2, AT1G07220, EXL7, AT1G24330, AT4G16090, AT1G47480, PERK15, GSTF10, TRP1, VPS54, AT5G08760, AT5G27750, AT5G17840, AT2G30820, AT1G20220, SIP1A, RLP41, AT3G11600, AT3G45200, AT3G15870, AT1G36675, AT3G58210, CYP79B3,
FTSZ2-2, AT3G06200, AT5G46417, LpxC4, AT5G37890, AT5G53635, VSR7, SRO5, AT2G47370, AT3G42728, AT4G32800, AT4G26220, AT3G13070, BZO1, AT1G72070, AT4G26880, ADT6, AT3G10845, AT5G35180, AT3G61810, MMH-1, RBOHA, FADA, AT3G32905, CUE1,
AtMT4a, AT5G51580, AT5G55620, AT1G72810, AT2G02835, AT2G23790, SUVR1, AT3G10350, sks9, AT4G22870, AT5G47260, AT5G64505, PAL4, AT4G23760, RABG3c, SNOR108, AT5G29050, STO
